Organism: Populus trichocarpa
Source: MapMan bin assignment (PLAZA 5.0)

Genes assigned to this bin (1):
- LOC7459773 (NAD(P)H-quinone oxidoreductase subunit L, chloroplastic)

MapMan bin: Photosynthesis > photophosphorylation > chlororespiration > NADH dehydrogenase-like (NDH) complex > subcomplex A > component NdhL
Identifier: 1.1.8.1.2.5
Parent bin: Photosynthesis > photophosphorylation > chlororespiration > NADH dehydrogenase-like (NDH) complex > subcomplex A
